# Porphyrin metabolism - Streptomyces cavourensis
KEGG pathway scav00860
Organism: Streptomyces cavourensis (Prokaryotes > Bacteria > Actinomycetota > Streptomyces)
Genes are placed on KEGG's reference pathway by orthology. The organism may not use every step.
Class: Metabolism > Metabolism of cofactors and vitamins

Porphyrins are a group of chemical compounds with the backbone ring structure consisting of four linked pyrrole units. Metal complexes of porphyrins, as well as those of corrinoids with the one-carbon shorter ring structure, play important biological roles. They include iron-containing heme, magnesium-containing chlorophyll, nickel-containing coenzyme F430 and cobalt-containing cobamide (such as vitamin B12 coenzyme) as shown in this map.

## Heme biosynthesis, plants and bacteria, glutamate => heme (module M00121, complete in this genome)
1) L-Glutamate => L-Glutamyl-tRNA(Glu). tRNA(Glu) + L-Glutamate + ATP <=> L-Glutamyl-tRNA(Glu) + Diphosphate + AMP (R05578, EC 6.1.1.17). Catalysed by glutamyl-tRNA synthetase: CVT27_25210.
2) L-Glutamyl-tRNA(Glu) => (S)-4-Amino-5-oxopentanoate. L-Glutamyl-tRNA(Glu) + NADPH + H+ <=> (S)-4-Amino-5-oxopentanoate + tRNA(Glu) + NADP+ (R04109, EC 1.2.1.70). Catalysed by glutamyl-tRNA reductase: CVT27_13620.
3) (S)-4-Amino-5-oxopentanoate => 5-Aminolevulinate. 5-Aminolevulinate <=> (S)-4-Amino-5-oxopentanoate (R02272, EC 5.4.3.8). Catalysed by glutamate-1-semialdehyde 2,1-aminomutase: hemL (CVT27_13455).
4) 5-Aminolevulinate => Porphobilinogen. 2 5-Aminolevulinate <=> Porphobilinogen + 2 H2O (R00036, EC 4.2.1.24). Catalysed by porphobilinogen synthase: CVT27_13605.
5) Porphobilinogen => Hydroxymethylbilane. 4 Porphobilinogen + H2O <=> Hydroxymethylbilane + 4 Ammonia (R00084, EC 2.5.1.61). Catalysed by hydroxymethylbilane synthase: CVT27_13615.
6) Hydroxymethylbilane => Uroporphyrinogen III. Hydroxymethylbilane <=> Uroporphyrinogen III + H2O (R03165, EC 4.2.1.75). Catalysed by uroporphyrinogen-III synthase: CVT27_11350; uroporphyrinogen III methyltransferase / synthase: CVT27_13610.
7) Uroporphyrinogen III => Coproporphyrinogen III. Uroporphyrinogen III <=> Coproporphyrinogen III + 4 CO2 (R03197, EC 4.1.1.37). Catalysed by uroporphyrinogen decarboxylase: CVT27_27365.
8) Coproporphyrinogen III => Protoporphyrinogen IX. Coproporphyrinogen III + 2 S-Adenosyl-L-methionine <=> Protoporphyrinogen IX + 2 CO2 + 2 L-Methionine + 2 5'-Deoxyadenosine (R06895, EC 1.3.98.3). Catalysed by oxygen-independent coproporphyrinogen III oxidase: CVT27_30080.
9) Protoporphyrinogen IX => Protoporphyrin. Protoporphyrinogen IX + 3 Oxygen <=> Protoporphyrin + 3 Hydrogen peroxide (R03222, EC 1.3.3.4). Catalysed by protoporphyrinogen/coproporphyrinogen III oxidase: CVT27_01345, hemG (CVT27_27380).
10) Protoporphyrin => Heme. Protoporphyrin + Fe2+ <=> Heme + 2 H+ (R00310, EC 4.98.1.1). Catalysed by protoporphyrin/coproporphyrin ferrochelatase: CVT27_26540.

## Cobalamin biosynthesis, cobyrinate a,c-diamide => cobalamin (module M00122, complete in this genome)
1) Cob(II)yrinate a,c diamide => Adenosyl cobyrinate a,c diamide. 2 ATP + 2 Cob(II)yrinate a,c diamide + [Reduced NADPH---hemoprotein reductase] <=> 2 Triphosphate + 2 Adenosyl cobyrinate a,c diamide + [Oxidized NADPH---hemoprotein reductase] (R12184, EC 2.5.1.17). Catalysed by cob(I)alamin adenosyltransferase: CVT27_24010; cob(I)alamin adenosyltransferase: cobO (CVT27_05985).
2) Adenosyl cobyrinate a,c diamide => Adenosyl cobyrinate hexaamide. Adenosyl cobyrinate a,c diamide + 4 L-Glutamine + 4 ATP + 4 H2O <=> Adenosyl cobyrinate hexaamide + 4 L-Glutamate + 4 Orthophosphate + 4 ADP (R05225, EC 6.3.5.10). Catalysed by adenosylcobyric acid synthase: CVT27_05975.
3) Adenosyl cobyrinate hexaamide => Adenosyl cobinamide. ATP + Adenosyl cobyrinate hexaamide + (R)-1-Aminopropan-2-ol <=> ADP + Orthophosphate + Adenosyl cobinamide (R07302, EC 6.3.1.10). Catalysed by adenosylcobinamide-phosphate synthase: CVT27_05970.
4) Adenosyl cobinamide => Adenosyl cobinamide phosphate. Adenosyl cobinamide + ATP <=> Adenosyl cobinamide phosphate + ADP (R05221, EC 2.7.1.156). Catalysed by adenosylcobinamide kinase / adenosylcobinamide-phosphate guanylyltransferase: CVT27_07535. Alternatively: Adenosyl cobinamide + GTP <=> Adenosyl cobinamide phosphate + GDP (R06558, EC 2.7.1.156). Catalysed by adenosylcobinamide kinase / adenosylcobinamide-phosphate guanylyltransferase: CVT27_07535.
  Alternative to steps 3-4: Adenosyl cobyrinate hexaamide => Adenosyl cobinamide phosphate. Adenosyl cobyrinate hexaamide + D-1-Aminopropan-2-ol O-phosphate + ATP <=> Adenosyl cobinamide phosphate + ADP + Orthophosphate (R06529, EC 6.3.1.10). Catalysed by adenosylcobinamide-phosphate synthase: CVT27_05970.
5) Adenosyl cobinamide phosphate => Adenosine-GDP-cobinamide. Adenosyl cobinamide phosphate + GTP <=> Adenosine-GDP-cobinamide + Diphosphate (R05222, EC 2.7.7.62). Catalysed by adenosylcobinamide kinase / adenosylcobinamide-phosphate guanylyltransferase: CVT27_07535.
6) New starting compound: Dimethylbenzimidazole => N1-(5-Phospho-alpha-D-ribosyl)-5,6-dimethylbenzimidazole. Nicotinate D-ribonucleotide + Dimethylbenzimidazole <=> Nicotinate + N1-(5-Phospho-alpha-D-ribosyl)-5,6-dimethylbenzimidazole + H+ (R04148, EC 2.4.2.21). Catalysed by nicotinate-nucleotide--dimethylbenzimidazole phosphoribosyltransferase: CVT27_04340, cobT (CVT27_07540).
7) N1-(5-Phospho-alpha-D-ribosyl)-5,6-dimethylbenzimidazole => alpha-Ribazole. N1-(5-Phospho-alpha-D-ribosyl)-5,6-dimethylbenzimidazole + H2O <=> alpha-Ribazole + Orthophosphate (R04594, EC 3.1.3.73). Catalysed by ribonuclease H / adenosylcobalamin/alpha-ribazole phosphatase: CVT27_08190.
8) Adenosine-GDP-cobinamide + alpha-Ribazole => Cobamide coenzyme. Cobamide coenzyme + GMP <=> Adenosine-GDP-cobinamide + alpha-Ribazole (R05223, EC 2.7.8.26). Catalysed by adenosylcobinamide-GDP ribazoletransferase: CVT27_07560.

## Heme biosynthesis, bacteria, glutamyl-tRNA => coproporphyrin III => heme (module M00926, complete in this genome)
1) L-Glutamyl-tRNA(Glu) => (S)-4-Amino-5-oxopentanoate. Reaction R04109 (CVT27_13620), as in step 2 of module M00121.
2) (S)-4-Amino-5-oxopentanoate => 5-Aminolevulinate. Reaction R02272 (hemL), as in step 3 of module M00121.
3) 5-Aminolevulinate => Porphobilinogen. Reaction R00036 (CVT27_13605), as in step 4 of module M00121.
4) Porphobilinogen => Hydroxymethylbilane. Reaction R00084 (CVT27_13615), as in step 5 of module M00121.
5) Hydroxymethylbilane => Uroporphyrinogen III. Reaction R03165 (CVT27_11350, CVT27_13610), as in step 6 of module M00121.
6) Uroporphyrinogen III => Coproporphyrinogen III. Reaction R03197 (CVT27_27365), as in step 7 of module M00121.
7) Coproporphyrinogen III => Coproporphyrin III. Coproporphyrinogen III + 3 Oxygen <=> Coproporphyrin III + 3 Hydrogen peroxide (R04178, EC 1.3.3.15). Catalysed by protoporphyrinogen/coproporphyrinogen III oxidase: CVT27_01345, hemG.
8) Coproporphyrin III => Fe-coproporphyrin III. Fe-coproporphyrin III + 2 H+ <=> Coproporphyrin III + Fe2+ (R11329, EC 4.99.1.9). Catalysed by protoporphyrin/coproporphyrin ferrochelatase: CVT27_26540.
9) Fe-coproporphyrin III => Heme. Fe-coproporphyrin III + 2 Hydrogen peroxide <=> Heme + 2 CO2 + 4 H2O (R11522, EC 1.3.98.5). Catalysed by hydrogen peroxide-dependent heme synthase: CVT27_27385.

## Siroheme biosynthesis, glutamyl-tRNA => siroheme (module M00846, complete in this genome)
1) L-Glutamyl-tRNA(Glu) => (S)-4-Amino-5-oxopentanoate. Reaction R04109 (CVT27_13620), as in step 2 of module M00121.
2) (S)-4-Amino-5-oxopentanoate => 5-Aminolevulinate. Reaction R02272 (hemL), as in step 3 of module M00121.
3) 5-Aminolevulinate => Porphobilinogen. Reaction R00036 (CVT27_13605), as in step 4 of module M00121.
4) Porphobilinogen => Hydroxymethylbilane. Reaction R00084 (CVT27_13615), as in step 5 of module M00121.
5) Hydroxymethylbilane => Uroporphyrinogen III. Reaction R03165 (CVT27_11350, CVT27_13610), as in step 6 of module M00121.
6) Uroporphyrinogen III => Precorrin 2. 2 S-Adenosyl-L-methionine + Uroporphyrinogen III <=> 2 S-Adenosyl-L-homocysteine + Precorrin 2 (R03194, EC 2.1.1.107). Catalysed by uroporphyrin-III C-methyltransferase / precorrin-2 dehydrogenase / sirohydrochlorin ferrochelatase: cobA (CVT27_04335); uroporphyrinogen III methyltransferase / synthase: CVT27_13610.
7) Precorrin 2 => Sirohydrochlorin. Precorrin 2 + NAD+ <=> Sirohydrochlorin + NADH + H+ (R03947, EC 1.3.1.76). Catalysed by uroporphyrin-III C-methyltransferase / precorrin-2 dehydrogenase / sirohydrochlorin ferrochelatase: cobA.
8) Sirohydrochlorin => Siroheme. Siroheme + 2 H+ <=> Fe2+ + Sirohydrochlorin (R02864, EC 4.99.1.4). Catalysed by uroporphyrin-III C-methyltransferase / precorrin-2 dehydrogenase / sirohydrochlorin ferrochelatase: cobA.

## Cobalamin biosynthesis, aerobic, uroporphyrinogen III => precorrin 2 => cobyrinate a,c-diamide (module M00925, partly present)
1) Uroporphyrinogen III => Precorrin 2. Reaction R03194 (cobA, CVT27_13610), as in step 6 of module M00846.
2) Precorrin 2 => Precorrin 3A. S-Adenosyl-L-methionine + Precorrin 2 <=> S-Adenosyl-L-homocysteine + Precorrin 3A + H+ (R03948, EC 2.1.1.130). Catalysed by precorrin-2 C20-methyltransferase / precorrin-3B C17-methyltransferase: CVT27_17275.
3) Precorrin 3A => Precorrin 3B. Precorrin 3A + Oxygen + NADH + H+ <=> Precorrin 3B + NAD+ + H2O (R05217, EC 1.14.13.83). Catalysed by precorrin-3B synthase: CVT27_17285.
4) Precorrin 3B => Precorrin 4. S-Adenosyl-L-methionine + Precorrin 3B <=> S-Adenosyl-L-homocysteine + Precorrin 4 (R05180, EC 2.1.1.131). Catalysed by precorrin-2 C20-methyltransferase / precorrin-3B C17-methyltransferase: CVT27_17275.
5) Precorrin 4 => Precorrin 5. S-Adenosyl-L-methionine + Precorrin 4 <=> S-Adenosyl-L-homocysteine + Precorrin 5 (R05181, EC 2.1.1.133). Catalysed by precorrin-4/cobalt-precorrin-4 C11-methyltransferase: cobM (CVT27_17230).
6) Precorrin 5 => Precorrin 6X. Precorrin 6X + Acetate + S-Adenosyl-L-homocysteine <=> Precorrin 5 + S-Adenosyl-L-methionine + H2O (R05219, EC 2.1.1.152). Catalysed by precorrin-6A synthase: CVT27_28755.
7) Precorrin 6X => Precorrin 6Y. Precorrin 6Y + NADP+ <=> Precorrin 6X + NADPH + H+ (R05150, EC 1.3.1.54). Catalysed by precorrin-6A/cobalt-precorrin-6A reductase: CVT27_17270.
8) Precorrin 6Y => Precorrin 8X. 2 S-Adenosyl-L-methionine + Precorrin 6Y <=> 2 S-Adenosyl-L-homocysteine + Precorrin 8X + CO2 (R05149, EC 2.1.1.132). Catalysed by precorrin-6B C5,15-methyltransferase / cobalt-precorrin-6B C5,C15-methyltransferase: cbiE (CVT27_04345), CVT27_17225.
9) Precorrin 8X <=> Hydrogenobyrinate (R05177, EC 5.4.99.61). Catalysed by precorrin-8X/cobalt-precorrin-8 methylmutase: CVT27_17280.
10) Hydrogenobyrinate => Hydrogenobyrinate a,c diamide. Hydrogenobyrinate + 2 L-Glutamine + 2 ATP + 2 H2O <=> Hydrogenobyrinate a,c diamide + 2 Orthophosphate + 2 L-Glutamate + 2 ADP (R05224, EC 6.3.5.9). Catalysed by cobyrinic acid a,c-diamide synthase: CVT27_05990.
11) Hydrogenobyrinate a,c diamide => Cob(II)yrinate a,c diamide. Hydrogenobyrinate a,c diamide + Cobalt ion + ATP + H2O <=> Cob(II)yrinate a,c diamide + Orthophosphate + ADP + H+ (R05227, EC 6.6.1.2). Catalysed by cobaltochelatase CobN: CVT27_17290.

## Cobalamin biosynthesis, anaerobic, uroporphyrinogen III => sirohydrochlorin => cobyrinate a,c-diamide (module M00924, partly present)
1) Uroporphyrinogen III => Precorrin 2. Reaction R03194 (cobA, CVT27_13610), as in step 6 of module M00846.
2) Precorrin 2 => Sirohydrochlorin. Reaction R03947 (cobA), as in step 7 of module M00846.
3) Sirohydrochlorin => Cobalt-sirohydrochlorin. Sirohydrochlorin + Cobalt ion <=> Cobalt-sirohydrochlorin + 2 H+ (R05807, EC 4.99.1.3). Catalysed by sirohydrochlorin cobaltochelatase: CVT27_30650.
4) Cobalt-sirohydrochlorin => Cobalt-factor III. Cobalt-sirohydrochlorin + S-Adenosyl-L-methionine <=> Cobalt-factor III + S-Adenosyl-L-homocysteine (R05808, EC 2.1.1.151). Catalysed by precorrin-2 C20-methyltransferase / precorrin-3B C17-methyltransferase: CVT27_17275.
5) Cobalt-factor III => Cobalt-precorrin 4. Reaction R11580. No gene is listed for this step.
6) Cobalt-precorrin 4 => Cobalt-precorrin 5A. Cobalt-precorrin 4 + S-Adenosyl-L-methionine <=> Cobalt-precorrin 5A + S-Adenosyl-L-homocysteine (R05810, EC 2.1.1.271). Catalysed by precorrin-4/cobalt-precorrin-4 C11-methyltransferase: cobM.
7) Cobalt-precorrin 5A => Cobalt-precorrin 5B. Reaction R07772. No gene is listed for this step.
8) Cobalt-precorrin 5B => Cobalt-precorrin 6. Cobalt-precorrin 5B + S-Adenosyl-L-methionine <=> Cobalt-precorrin 6 + S-Adenosyl-L-homocysteine (R07773, EC 2.1.1.195). Catalysed by cobalt-precorrin-5B (C1)-methyltransferase: CVT27_17265.
9) Cobalt-precorrin 6 => Cobalt-dihydro-precorrin 6. Cobalt-precorrin 6 + NADH + H+ <=> Cobalt-dihydro-precorrin 6 + NAD+ (R05812, EC 1.3.1.106). Catalysed by precorrin-6A/cobalt-precorrin-6A reductase: CVT27_17270.
10) Cobalt-dihydro-precorrin 6 => Cobalt-precorrin 7. Cobalt-dihydro-precorrin 6 + S-Adenosyl-L-methionine <=> Cobalt-precorrin 7 + S-Adenosyl-L-homocysteine + CO2 (R07774, EC 2.1.1.196). Catalysed by precorrin-6B C5,15-methyltransferase / cobalt-precorrin-6B C5,C15-methyltransferase: cbiE, CVT27_17225.
11) Cobalt-precorrin 7 => Cobalt-precorrin 8. Cobalt-precorrin 7 + S-Adenosyl-L-methionine <=> Cobalt-precorrin 8 + S-Adenosyl-L-homocysteine (R07775, EC 2.1.1.289). Catalysed by precorrin-6B C5,15-methyltransferase / cobalt-precorrin-6B C5,C15-methyltransferase: cbiE, CVT27_17225.
12) Cobalt-precorrin 8 <=> Cobyrinate (R05814, EC 5.4.99.60). Catalysed by precorrin-8X/cobalt-precorrin-8 methylmutase: CVT27_17280.
13) Cobyrinate => Cob(II)yrinate a,c diamide. Cobyrinate + 2 L-Glutamine + 2 ATP + 2 H2O <=> Cob(II)yrinate a,c diamide + 2 L-Glutamate + 2 ADP + 2 Orthophosphate (R05815, EC 6.3.5.11). Catalysed by cobyrinic acid a,c-diamide synthase: CVT27_05990.

## Further reactions
  Glycine => 5-Aminolevulinate. Succinyl-CoA + Glycine <=> 5-Aminolevulinate + CoA + CO2 (R00830, EC 2.3.1.37). Catalysed by 5-aminolevulinate synthase: hemA (CVT27_30445).
  Cob(I)yrinate a,c diamide => Adenosyl cobyrinate a,c diamide. Cob(I)yrinate a,c diamide + ATP <=> Adenosyl cobyrinate a,c diamide + Triphosphate (R05220, EC 2.5.1.17). Catalysed by cob(I)alamin adenosyltransferase: CVT27_24010; cob(I)alamin adenosyltransferase: cobO.
  Uroporphyrinogen I => Coproporphyrinogen I. Uroporphyrinogen I <=> Coproporphyrinogen I + 4 CO2 (R04972, EC 4.1.1.37). Catalysed by uroporphyrinogen decarboxylase: CVT27_27365.
  Protoporphyrin => Magnesium protoporphyrin. ATP + Protoporphyrin + Magnesium cation + H2O <=> ADP + Orthophosphate + Magnesium protoporphyrin + 2 H+ (R03877, EC 6.6.1.1). Catalysed by magnesium chelatase subunit D: CVT27_05980.
  Fe2+ => Fe3+. Oxygen + 4 Fe2+ + 4 H+ <=> 4 Fe3+ + 2 H2O (R00078, EC 1.16.3.1). Catalysed by bacterioferritin: bfr (CVT27_07265); multicopper oxidase: CVT27_07935.
  Biliverdin => Bilirubin. Bilirubin + Oxidised coenzyme F420-(gamma-Glu)n <=> Biliverdin + Reduced coenzyme F420-(gamma-Glu)n (R12481, EC 1.3.98.-). Catalysed by F420H(2)-dependent biliverdin reductase: CVT27_15005.
  Heme => Heme O. Heme + H2O + trans,trans-Farnesyl diphosphate <=> Heme O + Diphosphate (R07411, EC 2.5.1.141). Catalysed by heme o synthase: CVT27_06250.
  Heme O => Heme A. Heme O + H2O + 2 Acceptor <=> Heme A + 2 Reduced acceptor (R07412, EC 1.17.99.9). Catalysed by heme a synthase: CVT27_06240.
  Heme => Biliverdin + Fe2+. Heme + 6 Reduced ferredoxin + 3 Oxygen + 6 H+ <=> Biliverdin + Fe2+ + CO + 6 Oxidized ferredoxin + 3 H2O (R11579, EC 1.14.15.20). Catalysed by heme oxygenase (biliverdin-producing, ferredoxin): CVT27_08025.
  Cob(I)alamin => Cobamide coenzyme. ATP + Cob(I)alamin <=> Triphosphate + Cobamide coenzyme (R01492, EC 2.5.1.17). Catalysed by cob(I)alamin adenosyltransferase: CVT27_24010; cob(I)alamin adenosyltransferase: cobO.
  Cobinamide => Adenosyl cobinamide. ATP + Cobinamide <=> Triphosphate + Adenosyl cobinamide (R07268, EC 2.5.1.17). Catalysed by cob(I)alamin adenosyltransferase: CVT27_24010; cob(I)alamin adenosyltransferase: cobO.

## Compounds on the reference map, across all species
L-Glutamate; Heme; Glycine; L-Threonine; Cobamide coenzyme; 5-Aminolevulinate; Bilirubin; Biliverdin; Cytochrome c; Cob(II)alamin; Siroheme; Cob(I)alamin; Porphobilinogen; Aquacob(III)alamin; Hydroxymethylbilane; Uroporphyrinogen III; Protoporphyrinogen IX; Hemoglobin; Chlorophyllide; Protoporphyrin; Precorrin 2; Uroporphyrin III; 4,5-Dioxopentanoate; Cyanocobalamin; Protochlorophyllide; L-Glutamyl-tRNA(Glu); Transferrin[Fe(II)]2; Dimethylbenzimidazole; Transferrin[Fe(III)]2; (R)-1-Aminopropan-2-ol; Coproporphyrinogen III; Aminoimidazole ribotide; Magnesium protoporphyrin; (S)-4-Amino-5-oxopentanoate; D-1-Aminopropan-2-ol O-phosphate; Magnesium protoporphyrin monomethyl ester; N1-(5-Phospho-alpha-D-ribosyl)-5,6-dimethylbenzimidazole; Chlorophyll a; Chlorophyll b; Uroporphyrinogen I; Uroporphyrin I; Coproporphyrinogen I; Coproporphyrin I; Coproporphyrin III; Precorrin 3A; Cobyrinate; Cobinamide; alpha-Ribazole; Coenzyme F430; Sirohydrochlorin; Apoferritin; Apotransferrin; Oxyhemoglobin; Myoglobin; Cytochrome a; Catalase; Peroxidase; (3Z)-Phycocyanobilin; Bilirubin beta-diglucuronide; L-Urobilinogen; I-Urobilinogen; D-Urobilinogen; L-Urobilin; Urobilin; D-Urobilin; Pheophytin a; Bacteriopheophytin; (3Z)-Phycoerythrobilin; (3Z)-Phytochromobilin; Precorrin 6Y; Precorrin 6X; Hydrogenobyrinate; Precorrin 3B; Precorrin 4; Precorrin 8X; Precorrin 5; Hydrogenobyrinate a,c diamide; Cob(II)yrinate a,c diamide; Cob(I)yrinate a,c diamide; Adenosyl cobyrinate a,c diamide; Adenosyl cobyrinate hexaamide; Adenosyl cobinamide; Adenosyl cobinamide phosphate; Adenosine-GDP-cobinamide; Bacteriochlorophyll a; Bacteriochlorophyll b; Cobalt-sirohydrochlorin; Cobalt-precorrin 4; Cobalt-precorrin 6; Cobalt-dihydro-precorrin 6; Cobalt-precorrin 8; 15,16-Dihydrobiliverdin; 13(1)-Hydroxy-magnesium-protoporphyrin IX 13-monomethyl ester; 13(1)-Oxo-magnesium-protoporphyrin IX 13-monomethyl ester; Divinylprotochlorophyllide; Divinyl chlorophyllide a; Divinylchlorophyll a; Zn-Bacteriochlorophyll a; L-Threonine O-3-phosphate; Fe2+; Fe3+; Heme A; Heme O; Cobalt-precorrin 5A; Cobalt-precorrin 5B; Cobalt-precorrin 7; 7(1)-Hydroxychlorophyllide a; Chlorophyllide b; Cobalt-factor III; Pheophorbide a; Red chlorophyll catabolite; Pyropheophorbide a; Primary fluorescent chlorophyll catabolite; 7(1)-Hydroxychlorophyll a; 3-Vinylbacteriochlorophyllide a; 3-Hydroxyethylbacteriochlorophyllide a; 3-Hydroxyethylchlorophyllide a; Bacteriochlorophyllide a; Bacteriochlorophyllide b; 8-Ethyl-12-methyl-3-vinylbacteriochlorophyllide d; Bacteriochlorophyllide d; Bacteriochlorophyllide c; Bacteriochlorophyll d; Bacteriochlorophyll c; Ferritin; 5-Oxo-delta-bilirubin; Geranylgeranyl bacteriochlorophyllide a; Fe-coproporphyrin III; 8,12-Diethyl-3-vinylbacteriochlorophyllide d; 12-Ethyl-8-propyl-3-vinylbacteriochlorophyllide d; 12-Ethyl-8-isobutyl-3-vinylbacteriochlorophyllide d; 8-Ethyl-12-methylbacteriochlorophyllide d; 8,12-Diethylbacteriochlorophyllide d; 12-Ethyl-8-propylbacteriochlorophyllide d; 12-Ethyl-8-isobutylbacteriochlorophyllide d; Geranylgeranyl bacteriochlorophyllide b; Nickel-sirohydrochlorin; Nickel-sirohydrochlorin a,c-diamide; 15,17(3)-Seco-F430-17(3)-acid; Bacteriochlorophyllide e; Biliverdin-IX-delta; Biliverdin-IX-beta; 5-Hydroxybenzimidazole; 12,18-Didecarboxysiroheme; Dihydro-heme d1; Heme d1; 5-Methoxybenzimidazole; 5-Methoxy-6-methylbenzimidazole

## Modules complete in this genome
  Heme biosynthesis, plants and bacteria, glutamate => heme (M00121)
  Cobalamin biosynthesis, cobyrinate a,c-diamide => cobalamin (M00122)
  Siroheme biosynthesis, glutamyl-tRNA => siroheme (M00846)
  Heme biosynthesis, bacteria, glutamyl-tRNA => coproporphyrin III => heme (M00926)

## Related pathways
  Purine metabolism; Alanine, aspartate and glutamate metabolism; Glycine, serine and threonine metabolism; Riboflavin metabolism
